# Oxidative phosphorylation - Syntrophotalea carbinolica
KEGG pathway pca00190
Organism: Syntrophotalea carbinolica (Prokaryotes > Bacteria > Thermodesulfobacteriota > Syntrophotalea)
The steps and any description are KEGG's general ones. This genome's genes are matched to them by orthology.
Class: Metabolism > Energy metabolism

Reactions:
- Succinate + Quinone => Fumarate + Hydroquinone. Quinone + Succinate <=> Hydroquinone + Fumarate (R02164, EC 1.3.5.1). Catalysed by succinate dehydrogenase flavoprotein subunit: frdA (Pcar_0445); succinate dehydrogenase iron-sulfur subunit: frdB (Pcar_0444); succinate dehydrogenase cytochrome b subunit: frdC (Pcar_0446).
- Ubiquinone + NADH + H+ => Ubiquinol + NAD+. Ubiquinone + NADH + H+ + 4 H+ <=> Ubiquinol + NAD+ + 4 H+ (R11945, EC 7.1.1.2). Catalysed by NADH-quinone oxidoreductase subunit A: nuoA (Pcar_0205); NADH-quinone oxidoreductase subunit E: nuoE (Pcar_0207), hndA-4 (Pcar_0833); NADH-quinone oxidoreductase subunit F: nuoF (Pcar_0208), hndBC-4 (Pcar_0834); NADH-quinone oxidoreductase subunit G: nuoG (Pcar_0209); NADH-quinone oxidoreductase subunit H: nuoH (Pcar_0210); NADH-quinone oxidoreductase subunit I: nuoI (Pcar_0211); NADH-quinone oxidoreductase subunit J: nuoJ (Pcar_0212); NADH-quinone oxidoreductase subunit K: nuoK (Pcar_0213); NADH-quinone oxidoreductase subunit L: nuoL (Pcar_0214); NADH-quinone oxidoreductase subunit M: nuoM (Pcar_0215); NADH-quinone oxidoreductase subunit N: nuoN (Pcar_0216); NADH-quinone oxidoreductase subunit B/C/D: nuoBCD (Pcar_0206).

Other genes on the map:
- cydA (Pcar_3091): cytochrome bd menaquinol oxidase, subunit I [K00425; EC 7.1.1.7]
- cydB (Pcar_3092): cytochrome bd menaquinol oxidase, subunit II [K00426; EC 7.1.1.7]
- atpB-3 (Pcar_0015): ATP synthase F0, A subunit [K02108]
- atpB-1 (Pcar_0951): ATP synthase F0, A subunit [K02108]
- atpB-2 (Pcar_2993): ATP synthase N, A subunit [K02108]
- atpX-1 (Pcar_0944): ATP synthase F0, B' subunit [K02109]
- atpF-1 (Pcar_0945): ATP synthase F0, B subunit [K02109]
- atpF-2 (Pcar_2995): ATP synthase N, B subunit [K02109]
- atpF-3 (Pcar_3135): ATP synthase F0, B subunit [K02109]
- atpX-3 (Pcar_3136): ATP synthase F0, B' subunit [K02109]
- atpE-3 (Pcar_0016): ATP synthase F0, C subunit [K02110]
- atpE-1 (Pcar_0952): ATP synthase F0, C subunit [K02110]
- atpE-2 (Pcar_2994): ATP synthase N, C subunit [K02110]
- atpA-1 (Pcar_0947): ATP synthase F1, alpha subunit [K02111; EC 7.1.2.2, 7.2.2.1]
- atpA-2 (Pcar_2996): ATP synthase N, alpha subunit [K02111; EC 7.1.2.2, 7.2.2.1]
- atpA-3 (Pcar_3133): ATP synthase F1, alpha subunit [K02111; EC 7.1.2.2, 7.2.2.1]
- atpD-1 (Pcar_0949): ATP synthase F1, beta subunit [K02112; EC 7.1.2.2, 7.2.2.1]
- atpD-2 (Pcar_2989): ATP synthase N, beta subunit [K02112; EC 7.1.2.2, 7.2.2.1]
- atpD-3 (Pcar_3131): ATP synthase F1, beta subunit [K02112; EC 7.1.2.2, 7.2.2.1]
- atpH-1 (Pcar_0946): ATP synthase F1, delta subunit [K02113]
- atpH-3 (Pcar_3134): ATP synthase F1, delta subunit [K02113]
- atpC-1 (Pcar_0950): ATP synthase F1, epsilon subunit [K02114]
- atpC-2 (Pcar_2990): ATP synthase N, epsilon subunit [K02114]
- atpC-3 (Pcar_3130): ATP synthase F1, epsilon subunit [K02114]
- atpG-1 (Pcar_0948): ATP synthase F1, gamma subunit [K02115]
- atpG-2 (Pcar_2997): ATP synthase N, gamma subunit [K02115]
- atpG-3 (Pcar_3132): ATP synthase F1, gamma subunit [K02115]
- ctaB (Pcar_2530): protoheme IX farnesyltransferase [K02257; EC 2.5.1.141]
- coxA (Pcar_2526): cytochrome c oxidase, coo3-type, cytochrome o subunit I [K02274; EC 7.1.1.9]
- coxB (Pcar_2529): cytochrome c oxidase, coo3-type, cytochrome c subunit II, one heme-binding site [K02275; EC 7.1.1.9]
- coxC (Pcar_2527): cytochrome c oxidase, coo3-type, subunit III [K02276; EC 7.1.1.9]
- coxD (Pcar_2528): cytochrome c oxidase, coo3-type, subunit IV [K02277; EC 7.1.1.9]
- Pcar_1659: CBS domain pair protein of unknown function, DRTGG and DHHA2 domain-containing [K15986; EC 3.6.1.1]

Modules complete in this genome:
- NADH:quinone oxidoreductase, prokaryotes (M00144)
- Cytochrome c oxidase, prokaryotes (M00155)
- F-type ATPase, prokaryotes and chloroplasts (M00157)
